Terpenoid biosynthesis in Friedmanniomyces simplex

Class: Secondary metabolite biosynthesis. Proteins placed by automatic annotation (unreviewed entries).

Member: 4-hydroxybenzoate polyprenyltransferase (EC 2.5.1.39). Genes: B0A55_10452 (A0A4U0WMZ0), B0A55_03674 (A0A4U0XQU6)
  an all-trans-polyprenyl diphosphate + 4-hydroxybenzoate = a 4-hydroxy-3-(all-trans-polyprenyl)benzoate + diphosphate [RHEA:44504]
